A KEGG organism pathway
Organism: Wujia chipingensis (Prokaryotes > Bacteria > Clostridia > Wujia)
Genes are placed on KEGG's reference pathway by orthology. The organism may not use every step.

Reaction sequence 1 (genes listed for only part of it)
(1) beta-D-Glucose 6-phosphate => D-Glucono-1,5-lactone 6-phosphate. Reaction R02736 or R10907. No gene is listed for this step.
(2) D-Glucono-1,5-lactone 6-phosphate => 6-Phospho-D-gluconate. Reaction R02035. No gene is listed for this step.
(3) 6-Phospho-D-gluconate => D-Ribulose 5-phosphate. Reaction R01528 or R10221. No gene is listed for this step.
(4) D-Ribulose 5-phosphate <=> D-Xylulose 5-phosphate (R01529, EC 5.1.3.1). Catalysed by ribulose-phosphate 3-epimerase: H9Q76_00885, rpe (H9Q76_08780).
(5) From the product of step 3: D-Ribulose 5-phosphate <=> D-Ribose 5-phosphate. D-Ribose 5-phosphate <=> D-Ribulose 5-phosphate (R01056, EC 5.3.1.6). Catalysed by ribose 5-phosphate isomerase B: rpiB (H9Q76_13170).
(6) D-Ribose 5-phosphate + D-Xylulose 5-phosphate <=> Sedoheptulose 7-phosphate + D-Glyceraldehyde 3-phosphate. Sedoheptulose 7-phosphate + D-Glyceraldehyde 3-phosphate <=> D-Ribose 5-phosphate + D-Xylulose 5-phosphate (R01641, EC 2.2.1.1). Catalysed by transketolase: tkt (H9Q76_01265).
(7) Sedoheptulose 7-phosphate + D-Glyceraldehyde 3-phosphate <=> D-Erythrose 4-phosphate + D-Fructose 6-phosphate. Reaction R08575. No gene is listed for this step.
(8) D-Erythrose 4-phosphate + D-Xylulose 5-phosphate <=> D-Fructose 6-phosphate + D-Glyceraldehyde 3-phosphate. D-Fructose 6-phosphate + D-Glyceraldehyde 3-phosphate <=> D-Erythrose 4-phosphate + D-Xylulose 5-phosphate (R01067, EC 2.2.1.1). Catalysed by transketolase: tkt.
(9) D-Fructose 6-phosphate <=> alpha-D-Glucose 6-phosphate. alpha-D-Glucose 6-phosphate <=> D-Fructose 6-phosphate (R13199, EC 5.3.1.9). Catalysed by glucose-6-phosphate isomerase: H9Q76_13430.
(10) alpha-D-Glucose 6-phosphate <=> beta-D-Glucose 6-phosphate (R02739, EC 5.3.1.9). Catalysed by glucose-6-phosphate isomerase: H9Q76_13430.

Reaction sequence 2 (genes listed for only part of it)
(1) D-Ribulose 5-phosphate + Formaldehyde <=> D-arabino-Hex-3-ulose 6-phosphate. Reaction R05338. No gene is listed for this step.
(2) D-arabino-Hex-3-ulose 6-phosphate <=> D-Fructose 6-phosphate. Reaction R05339. No gene is listed for this step.
(3) D-Fructose 6-phosphate => D-Fructose 1,6-bisphosphate. ATP + D-Fructose 6-phosphate <=> ADP + D-Fructose 1,6-bisphosphate (R00756, EC 2.7.1.11). Catalysed by 6-phosphofructokinase 1: H9Q76_11825; ATP-dependent phosphofructokinase / diphosphate-dependent phosphofructokinase: H9Q76_01430, H9Q76_10605.
(4) D-Fructose 1,6-bisphosphate <=> D-Glyceraldehyde 3-phosphate. D-Fructose 1,6-bisphosphate <=> Glycerone phosphate + D-Glyceraldehyde 3-phosphate (R01068, EC 4.1.2.13). Catalysed by fructose-bisphosphate aldolase, class II: fba (H9Q76_03730).

Further reactions
* D-Ribose 5-phosphate <=> 5-Phospho-alpha-D-ribose 1-diphosphate. ATP + D-Ribose 5-phosphate <=> AMP + 5-Phospho-alpha-D-ribose 1-diphosphate (R01049, EC 2.7.6.1). Catalysed by ribose-phosphate pyrophosphokinase: H9Q76_01185.
* D-Fructose 6-phosphate <=> D-Fructose 1,6-bisphosphate. Diphosphate + D-Fructose 6-phosphate <=> Orthophosphate + D-Fructose 1,6-bisphosphate (R00764, EC 2.7.1.90). Catalysed by ATP-dependent phosphofructokinase / diphosphate-dependent phosphofructokinase: H9Q76_01430, H9Q76_10605.
* alpha-D-Glucose 6-phosphate <=> beta-D-Fructose 6-phosphate (R02740, EC 5.3.1.9). Catalysed by glucose-6-phosphate isomerase: H9Q76_13430.
* alpha-D-Ribose 1-phosphate <=> D-Ribose 5-phosphate (R01057, EC 5.4.2.2, 5.4.2.7). Catalysed by phosphoglucomutase: H9Q76_13265; phosphopentomutase: H9Q76_04955.
* 2-Deoxy-D-ribose 1-phosphate <=> 2-Deoxy-D-ribose 5-phosphate (R02749, EC 5.4.2.7). Catalysed by phosphopentomutase: H9Q76_04955.

The pathway described above: Pentose phosphate pathway - Wujia chipingensis
KEGG pathway wcp00030
Class: Metabolism > Carbohydrate metabolism

Modules complete in this genome
* PRPP biosynthesis, ribose-5P => PRPP (M00005)
